Autophagy - yeast - Cutaneotrichosporon cavernicola
KEGG pathway ccac04138
Organism: Cutaneotrichosporon cavernicola (Eukaryotes > Fungi > Basidiomycetes > Tremellomycetes)
The steps and any description are KEGG's general ones. This genome's genes are matched to them by orthology.
Class: Cellular Processes > Transport and catabolism

Autophagy is a non-selective and bulk intracellular degradation system of eukaryotic cells and is highly conserved from yeast to human. In this process, the double-membrane vesicle, known as autophagosome, is formed and sequesters organelles or portions of cytosol. The autophagosome is subsequently fused with the vacuole for breakdown by resident hydrolases, and the resulting metabolites are delivered for reuse. In yeast, nutrient withdrawal is the primary stimulus that induces autophagy. Autophagy plays a central role in normal development and cell homeostasis of yeast.

Interactions and regulation (reference wiring, genes placed by orthology)
ras1/ras2 activates PKA4/TPK2.
PKA4/TPK2 indirectly inhibits ATG1 and ATG13 by phosphorylation.
ATG13 activates ATG9 and ATG1.
ATG1 activates ATG9 and ATG2 by phosphorylation.
ATG2 activates ATG9 and ATG18.
ATG9 binds ATG27 and ATG11.
ATG9 activates ATG18.
KOG1 binds TOR1.
LST8 binds TOR1.
The complex of ATG1 + SNF1 + CcaverHIS019_0203070 activates SNF1 by phosphorylation.
SNF1 indirectly activates ATG1.
ARP2 group (ARP2, ARP3, ARC15, ARC19, ARC18, arc1, ARC35) activates ATG11.
LCB1/LCB2 inhibits the complex of KOG1 + TOR1 + LST8.
The complex of KOG1 + TOR1 + LST8 activates SCH9 by phosphorylation.
The complex of KOG1 + TOR1 + LST8 inhibits ATG13 by phosphorylation.
SCH9 inhibits tmk2 and RIM15.
tmk2 inhibits PKA4/TPK2 by phosphorylation.
The complex of GCN2 + tif211 + KOG1 + TOR1 + LST8 inhibits GCN2 by phosphorylation.
GCN2 activates tif211 by phosphorylation.
The complex of TAP42 + KOG1 + TOR1 + LST8 activates TAP42 by phosphorylation.
TIP41 inhibits TAP42.
atg6 binds VPS34.
VPS34 activates 1-Phosphatidyl-D-myo-inositol by phosphorylation.
CcaverHIS019_0306550 indirectly inhibits 1-Phosphatidyl-1D-myo-inositol 3-phosphate.
1-Phosphatidyl-1D-myo-inositol 3-phosphate activates ATG18.
VPS15 activates VPS34.
YMR1 activates 1-Phosphatidyl-1D-myo-inositol 3-phosphate by dephosphorylation.
KCS1 indirectly inhibits 1-Phosphatidyl-1D-myo-inositol 3-phosphate.
ATG7 activates atg12 and ATG8.
ATG5 binds atg12.
The complex of atg12 + ATG5 indirectly activates ATG8.
The complex of atg12 + ATG5 activates ATG3.
ATG3 activates ATG8.
ATG4 activates ATG8.
ATG4 inhibits the complex of Phosphatidylethanolamine + ATG8.

Genes
ras1 (CcaHIS019_0105600): uncharacterized protein [K07827]
ras2 (CcaHIS019_0310560): uncharacterized protein [K07827]
PKA4 (CcaHIS019_0302110): uncharacterized protein [K04345; EC 2.7.11.11]
TPK2 (CcaHIS019_0509740): uncharacterized protein [K04345; EC 2.7.11.11]
CcaverHIS019_0203070 (CcaHIS019_0203070): uncharacterized protein [K21157; EC 2.7.11.1]
SNF1 (CcaHIS019_0112110): uncharacterized protein [K12761; EC 2.7.11.1]
ATG1 (CcaHIS019_0201670): uncharacterized protein [K08269; EC 2.7.11.1]
ATG13 (CcaHIS019_0101480): uncharacterized protein [K08331]
ATG9 (CcaHIS019_0110220): uncharacterized protein [K17907]
ATG2 (CcaHIS019_0508760): uncharacterized protein [K17906]
ATG18 (CcaHIS019_0100780): uncharacterized protein [K17908]
ATG27 (CcaHIS019_0408710): uncharacterized protein [K21141]
ATG11 (CcaHIS019_0111580): uncharacterized protein [K08330]
ARP2 (CcaHIS019_0107820): uncharacterized protein [K17260]
ARP3 (CcaHIS019_0410730): uncharacterized protein [K18584]
arc1 (CcaHIS019_0500730): uncharacterized protein [K05757]
ARC35 (CcaHIS019_0211220): uncharacterized protein [K05758]
ARC18 (CcaHIS019_0404700): uncharacterized protein [K05756]
ARC19 (CcaHIS019_0604340): uncharacterized protein [K05755]
ARC15 (CcaHIS019_0505980): uncharacterized protein [K05754]
SCH9 (CcaHIS019_0101700): uncharacterized protein [K19800; EC 2.7.11.1]
tmk2 (CcaHIS019_0510880): uncharacterized protein [K04464; EC 2.7.11.24]
LCB1 (CcaHIS019_0108020): uncharacterized protein [K00654; EC 2.3.1.50]
LCB2 (CcaHIS019_0400720): uncharacterized protein [K00654; EC 2.3.1.50]
KOG1 (CcaHIS019_0606590): uncharacterized protein [K07204]
TOR1 (CcaHIS019_0202730): uncharacterized protein [K07203; EC 2.7.11.1]
LST8 (CcaHIS019_0605900): uncharacterized protein [K08266]
TAP42 (CcaHIS019_0705790): uncharacterized protein [K17606]
TIP41 (CcaHIS019_0106070): uncharacterized protein [K17607]
RIM15 (CcaHIS019_0705050): uncharacterized protein [K12767; EC 2.7.11.36]
GCN2 (CcaHIS019_0304970): uncharacterized protein [K16196; EC 2.7.11.1]
tif211 (CcaHIS019_0204600): uncharacterized protein [K03237]
PHO85 (CcaHIS019_0103070): uncharacterized protein [K06655; EC 2.7.11.22]
ATG8 (CcaHIS019_0505110): uncharacterized protein [K08341]
atg6 (CcaHIS019_0303550): uncharacterized protein [K08334]
VPS15 (CcaHIS019_0103690): uncharacterized protein [K08333; EC 2.7.11.1]
VPS34 (CcaHIS019_0705410): uncharacterized protein [K00914; EC 2.7.1.137]
CcaverHIS019_0306550 (CcaHIS019_0306550): uncharacterized protein [K00915; EC 2.7.1.140, 2.7.1.151]
KCS1 (CcaHIS019_0207900): uncharacterized protein [K07756; EC 2.7.4.21]
YMR1 (CcaHIS019_0210780): uncharacterized protein [K18083; EC 3.1.3.64, 3.1.3.95]
atg12 (CcaHIS019_0307400): uncharacterized protein [K08336]
ATG7 (CcaHIS019_0307890): uncharacterized protein [K08337]
ATG5 (CcaHIS019_0607390): uncharacterized protein [K08339]
ATG3 (CcaHIS019_0203970): uncharacterized protein [K08343]
ATG4 (CcaHIS019_0601020): uncharacterized protein [K08342; EC 3.4.22.-]
CcaverHIS019_0106330 (CcaHIS019_0106330): uncharacterized protein [K08502]
vti1 (CcaHIS019_0208470): uncharacterized protein [K08493]
YKT6 (CcaHIS019_0103920): uncharacterized protein [K08516]
SEC18 (CcaHIS019_0304550): uncharacterized protein [K06027; EC 3.6.4.6]
SEC17 (CcaHIS019_0408620): uncharacterized protein [K15296]
CcaverHIS019_0209380 (CcaHIS019_0209380): uncharacterized protein [K07897; EC 3.6.5.2]
MON1 (CcaHIS019_0505960): uncharacterized protein [K20195]
VPS11 (CcaHIS019_0311050): uncharacterized protein [K20179]
vps16 (CcaHIS019_0508770): uncharacterized protein [K20180]
PEP3 (CcaHIS019_0400330): uncharacterized protein [K20181]
VPS33 (CcaHIS019_0307790): uncharacterized protein [K20182]
CcaverHIS019_0300460 (CcaHIS019_0300460): uncharacterized protein [K20177]
CcaverHIS019_0405720 (CcaHIS019_0405720): uncharacterized protein [K20178]
VAM6 (CcaHIS019_0603050): uncharacterized protein [K20183]
VPS41 (CcaHIS019_0702540): uncharacterized protein [K20184]
VPS45 (CcaHIS019_0501940): uncharacterized protein [K12479]
APR1 (CcaHIS019_0303870): uncharacterized protein [K01381; EC 3.4.23.25]
PRB1 (CcaHIS019_0406810): uncharacterized protein [K01336; EC 3.4.21.48, 3.4.21.-]
ATG15 (CcaHIS019_0212350): uncharacterized protein [K17900; EC 3.1.1.3]
CcaverHIS019_0307990 (CcaHIS019_0307990): uncharacterized protein [K14209]
